L-threonine biosynthesis in Actinokineospora bangkokensis

Class: Amino-acid biosynthesis. Proteins placed by automatic annotation (unreviewed entries).

Sub-pathway: L-threonine from L-aspartate
Step 1 of 5: aspartate kinase (EC 2.7.2.4). Genes: BJP25_01190 (A0A1Q9LCC8)
  L-aspartate + ATP = 4-phospho-L-aspartate + ADP [RHEA:23776]
Step 2 of 5: aspartate-semialdehyde dehydrogenase (EC 1.2.1.11). Genes: asd (BJP25_01195, A0A1Q9LCD9)
  L-aspartate 4-semialdehyde + phosphate + NADP(+) = 4-phospho-L-aspartate + NADPH + H(+) [RHEA:24284]
Step 3 of 5: homoserine dehydrogenase (EC 1.1.1.3). Genes: BJP25_26655 (A0A1Q9LGW7)
  L-homoserine + NAD(+) = L-aspartate 4-semialdehyde + NADH + H(+) [RHEA:15757]
  L-homoserine + NADP(+) = L-aspartate 4-semialdehyde + NADPH + H(+) [RHEA:15761]
Step 4 of 5: homoserine kinase (EC 2.7.1.39). Genes: thrB (BJP25_26665, A0A1Q9LGV9)
  L-homoserine + ATP = O-phospho-L-homoserine + ADP + H(+) [RHEA:13985]
Step 5 of 5: threonine synthase (EC 4.2.3.1). Genes: BJP25_26660 (A0A1Q9LGX1)
  O-phospho-L-homoserine + H2O = L-threonine + phosphate [RHEA:10840]
